# Glutathione metabolism - Mycolicibacterium moriokaense
KEGG pathway mmor00480
Organism: Mycolicibacterium moriokaense (Prokaryotes > Bacteria > Actinomycetota > Mycolicibacterium)
Genes are placed on KEGG's reference pathway by orthology. The organism may not use every step.
Class: Metabolism > Metabolism of other amino acids

Reactions:
- L-Glutamate => gamma-L-Glutamyl-L-cysteine. ATP + L-Glutamate + L-Cysteine <=> ADP + Orthophosphate + gamma-L-Glutamyl-L-cysteine (R00894, EC 6.3.2.2). Catalysed by glutamate---cysteine ligase: egtA (MMOR_09280); glutamate---cysteine ligase / carboxylate-amine ligase: MMOR_59530, MMOR_15670.
- 5-Oxoproline => L-Glutamate. ATP + 5-Oxoproline + 2 H2O <=> ADP + Orthophosphate + L-Glutamate (R00251, EC 3.5.2.9). Catalysed by 5-oxoprolinase (ATP-hydrolysing) subunit A: MMOR_11620.
- Glutathione => Glutathione disulfide. Hydrogen peroxide + 2 Glutathione <=> Glutathione disulfide + 2 H2O (R00274, EC 1.11.1.9). Catalysed by glutathione peroxidase: MMOR_13440.
- Glutathione => Cys-Gly + L-Glutamate. Glutathione + H2O <=> Cys-Gly + L-Glutamate (R00494, EC 3.4.19.13). Catalysed by gamma-glutamyltranspeptidase / glutathione hydrolase: ggt (MMOR_37860).
- Cys-Gly => Glycine + L-Cysteine. Cys-Gly + H2O <=> L-Cysteine + Glycine (R00899, EC 3.4.11.1, 3.4.11.2). Catalysed by leucyl aminopeptidase: pepA (MMOR_30100); aminopeptidase N: pepN (MMOR_25500).
- Glutathione + L-Amino acid => (5-L-Glutamyl)-L-amino acid + Cys-Gly. Glutathione + L-Amino acid <=> Cys-Gly + (5-L-Glutamyl)-L-amino acid (R01262, EC 2.3.2.2). Catalysed by gamma-glutamyltranspeptidase / glutathione hydrolase: ggt.
- R-S-Glutathione => R-S-Cysteinylglycine + L-Glutamate. R-S-Glutathione + H2O <=> R-S-Cysteinylglycine + L-Glutamate (R03916, EC 2.3.2.2). Catalysed by gamma-glutamyltranspeptidase / glutathione hydrolase: ggt.
- R-S-Cysteinylglycine => S-Substituted L-cysteine + Glycine. R-S-Cysteinylglycine + H2O <=> S-Substituted L-cysteine + Glycine (R04951, EC 3.4.11.1, 3.4.11.2). Catalysed by leucyl aminopeptidase: pepA; aminopeptidase N: pepN.
- NADP+ => NADPH. Isocitrate + NADP+ <=> 2-Oxoglutarate + CO2 + NADPH + H+ (R00267, EC 1.1.1.42). Catalysed by isocitrate dehydrogenase: MMOR_52190.
- NADP+ => NADPH. 6-Phospho-D-gluconate + NADP+ <=> D-Ribulose 5-phosphate + CO2 + NADPH + H+ (R01528, EC 1.1.1.44). Catalysed by 6-phosphogluconate dehydrogenase: MMOR_04550, MMOR_17170, gnd (MMOR_33070).
- NADP+ => NADPH. beta-D-Glucose 6-phosphate + NADP+ <=> D-Glucono-1,5-lactone 6-phosphate + NADPH + H+ (R02736, EC 1.1.1.363, 1.1.1.49). Catalysed by glucose-6-phosphate 1-dehydrogenase: zwf_2 (MMOR_53910), zwf1 (MMOR_17180), zwf_1 (MMOR_37680).
